Glycerolipid metabolism in Clostridium akagii DSM 12554
Subsystem of EMBL GEMs Clostridium akagii DSM 12554, a genome-scale metabolic model of Clostridium akagii DSM 12554. It holds 3 reactions and 5 genes.
The model file names no subsystems; reactions are grouped by the subsystem or pathway that their identifiers have in BiGG, VMH, KEGG or MetaCyc, so a group may be only a fragment of its pathway.

1. Alcohol dehydrogenase  glycerol  NADP, EC 1.1.1.72
   D-Glyceraldehyde + H+ + NADPH => Glycerol + NADP+  (cytosol)
   Genes: WP_026882990.1 or WP_026884544.1

2. Dihydroxyacetone kinase, EC 2.7.1.29
   ATP + Dihydroxyacetone => ADP + Dihydroxyacetone phosphate + H+  (cytosol)
   Genes: WP_026881482.1 or WP_026882649.1

3. D-Glyceraldehyde dehydrogenase, EC 1.2.1.3
   D-Glyceraldehyde + H2O + NAD+ => (R)-Glycerate + 2 H+ + NADH  (cytosol)
   Genes: WP_026883053.1